Organism: Chenopodium quinoa
Source: MapMan bin assignment (MapMan store resource 546)

Genes assigned to this bin (2):
- aur62041591-ra
- aur62042457-ra

MapMan bin: Protein translocation > nucleus > nuclear pore complex (NPC) > transmembrane ring > nucleoporin (NDC1)
Identifier: 23.5.1.4.2
Parent bin: Protein translocation > nucleus > nuclear pore complex (NPC) > transmembrane ring
